L-proline biosynthesis I

Organism: Solanum pennellii
Source: SpennelliiCyc enzyme list, placed on PMN pathways by enzyme name (computationally predicted pathway/genome database)

Reaction steps:
1. L-glutamate + ATP => γ-L-glutamyl 5-phosphate + ADP (EC 2.7.2.11; GLUTKIN-RXN)
   enzyme: glutamate 5-kinase, encoded by Sopen12g013210, Sopen08g012950, Sopen06g009130
2. γ-L-glutamyl 5-phosphate + NADPH + H+ => L-glutamate 5-semialdehyde + phosphate + NADP+ (EC 1.2.1.41; GLUTSEMIALDEHYDROG-RXN)
   enzyme: glutamate-5-semialdehyde dehydrogenase, encoded by Sopen12g013210, Sopen08g012950, Sopen05g017760, Sopen06g009130
3. L-glutamate 5-semialdehyde <=> H+ + H2O + (S)-1-pyrroline-5-carboxylate (SPONTPRO-RXN; spontaneous)
4. (S)-1-pyrroline-5-carboxylate + NAD(P)H + 2 H+ => L-proline + NAD(P)+ (EC 1.5.1.2; PYRROLINECARBREDUCT-RXN)
   enzyme: pyrroline-5-carboxylate reductase, encoded by Sopen02g017810

Genes (5): Sopen12g013210, Sopen08g012950, Sopen06g009130, Sopen05g017760, Sopen02g017810

Identifier: PROSYN-PWY
Pathway class: L-proline Biosynthesis
Linked pathways: L-glutamate -> L-glutamate Biosynthesis
Evidence in the reference record: experimental
